A KEGG organism pathway
Organism: Trichosurus vulpecula (common brushtail) (Eukaryotes > Animals > Mammals > other Metatheria)
Projected from a reference pathway through KEGG orthologs, so not all of it need apply to this organism.

[Reaction sequence 1 (genes listed for only part of it)]
1) 4-Hydroxybenzoate + all-trans-Polyprenyl diphosphate => 4-Hydroxy-3-polyprenylbenzoate. all-trans-Polyprenyl diphosphate + 4-Hydroxybenzoate <=> 4-Hydroxy-3-polyprenylbenzoate + Diphosphate (R05000, EC 2.5.1.39). Catalysed by 4-hydroxybenzoate polyprenyltransferase: COQ2 (118852768).
2) 4-Hydroxy-3-polyprenylbenzoate => 3,4-Dihydroxy-5-polyprenylbenzoate. 4-Hydroxy-3-polyprenylbenzoate + 2 Reduced [2Fe-2S] ferredoxin + Oxygen + 2 H+ <=> 3,4-Dihydroxy-5-polyprenylbenzoate + 2 Oxidized [2Fe-2S] ferredoxin + H2O (R08770, EC 1.14.15.45). Catalysed by 4-hydroxy-3-polyprenylbenzoate 5-hydroxylase / 2-methoxy-6-polyprenylphenol 4-hydroxylase: COQ6 (118827956).
3) 3,4-Dihydroxy-5-polyprenylbenzoate => 3-Methoxy-4-hydroxy-5-polyprenylbenzoate. 3,4-Dihydroxy-5-polyprenylbenzoate + S-Adenosyl-L-methionine <=> 3-Methoxy-4-hydroxy-5-polyprenylbenzoate + S-Adenosyl-L-homocysteine (R08771, EC 2.1.1.114). Catalysed by polyprenyldihydroxybenzoate methyltransferase / 3-demethylubiquinol 3-O-methyltransferase: COQ3 (118858568).
4) 3-Methoxy-4-hydroxy-5-polyprenylbenzoate => 2-Polyprenyl-6-methoxyphenol. 3-Methoxy-4-hydroxy-5-polyprenylbenzoate <=> 2-Polyprenyl-6-methoxyphenol + CO2 (R08772, EC 4.1.1.130). Catalysed by 4-hydroxy-3-methoxy-5-polyprenylbenzoate decarboxylase: 118839468, COQ4 (118841734).
5) 2-Polyprenyl-6-methoxyphenol => 2-Methoxy-6-all-trans-polyprenyl-1,4-benzoquinol. 2-Polyprenyl-6-methoxyphenol + 2 Reduced [2Fe-2S] ferredoxin + Oxygen + 2 H+ <=> 2-Methoxy-6-all-trans-polyprenyl-1,4-benzoquinol + 2 Oxidized [2Fe-2S] ferredoxin + H2O (R13426, EC 1.14.15.46). Catalysed by 4-hydroxy-3-polyprenylbenzoate 5-hydroxylase / 2-methoxy-6-polyprenylphenol 4-hydroxylase: COQ6.
6) 2-Methoxy-6-all-trans-polyprenyl-1,4-benzoquinol => 5-Methoxy-2-methyl-3-(all-trans-polyprenyl)benzene-1,4-diol. S-Adenosyl-L-methionine + 2-Methoxy-6-all-trans-polyprenyl-1,4-benzoquinol <=> S-Adenosyl-L-homocysteine + 5-Methoxy-2-methyl-3-(all-trans-polyprenyl)benzene-1,4-diol (R09737, EC 2.1.1.201). Catalysed by 2-methoxy-6-polyprenyl-1,4-benzoquinol methylase: COQ5 (118834444).
7) 5-Methoxy-2-methyl-3-(all-trans-polyprenyl)benzene-1,4-diol <=> 2-Polyprenyl-3-methyl-6-methoxy-1,4-benzoquinone. Reaction R13456. No gene is listed for this step.
8) 2-Polyprenyl-3-methyl-6-methoxy-1,4-benzoquinone => 2-Polyprenyl-3-methyl-5-hydroxy-6-methoxy-1,4-benzoquinone. 2-Polyprenyl-3-methyl-6-methoxy-1,4-benzoquinone + NADH + Oxygen <=> 2-Polyprenyl-3-methyl-5-hydroxy-6-methoxy-1,4-benzoquinone + NAD+ + H2O (R13408, EC 1.14.13.253). Catalysed by 3-demethoxyubiquinone 3-hydroxylase (NADH): 118833842, COQ7 (118856925).
9) 2-Polyprenyl-3-methyl-5-hydroxy-6-methoxy-1,4-benzoquinone <=> Ubiquinone. 2-Polyprenyl-3-methyl-5-hydroxy-6-methoxy-1,4-benzoquinone + S-Adenosyl-L-methionine <=> Ubiquinone + S-Adenosyl-L-homocysteine (R08781, EC 2.1.1.64). Catalysed by polyprenyldihydroxybenzoate methyltransferase / 3-demethylubiquinol 3-O-methyltransferase: COQ3.

[Further reactions]
  5-Methoxy-2-methyl-3-(all-trans-polyprenyl)benzene-1,4-diol => 3-Demethylubiquinol. 5-Methoxy-2-methyl-3-(all-trans-polyprenyl)benzene-1,4-diol + Reduced acceptor + Oxygen <=> 3-Demethylubiquinol + Acceptor + H2O (R12067, EC 1.14.99.60). Catalysed by 3-demethoxyubiquinol 3-hydroxylase: 118833842, COQ7.
  Phylloquinol => Vitamin K1 epoxide. Gla protein + Vitamin K1 epoxide + H2O <=> Gla protein precursor + Phylloquinol + CO2 + Oxygen (R05144, EC 4.1.1.90). Catalysed by vitamin K-dependent gamma-carboxylase: GGCX (118843034).
  Vitamin K1 epoxide => Phylloquinone. Phylloquinone + Oxidized dithiothreitol + H2O <=> Vitamin K1 epoxide + Dithiothreitol (R03511, EC 1.17.4.4). Catalysed by vitamin-K-epoxide reductase (warfarin-sensitive): VKORC1L1 (118856563), VKORC1 (118857211).
  Phylloquinone => Phylloquinol. Phylloquinone + NADH + H+ <=> Phylloquinol + NAD+ (R03816, EC 1.6.5.2). Catalysed by NAD(P)H dehydrogenase (quinone): NQO1 (118843075).
  Links 2-Polyprenyl-3-methyl-6-methoxy-1,4-benzoquinone and 2-Polyprenyl-3-methyl-5-hydroxy-6-methoxy-1,4-benzoquinone. 2-Polyprenyl-3-methyl-6-methoxy-1,4-benzoquinone + Reduced acceptor + Oxygen <=> 2-Polyprenyl-3-methyl-5-hydroxy-6-methoxy-1,4-benzoquinone + Acceptor + H2O (R08775, EC 1.14.13.-). Catalysed by 3-demethoxyubiquinol 3-hydroxylase: 118833842, COQ7.
  Menaquinol => 2,3-Epoxymenaquinone. 2,3-Epoxymenaquinone + Gla protein + H2O <=> Menaquinol + Gla protein precursor + CO2 + Oxygen (R09991, EC 4.1.1.90). Catalysed by vitamin K-dependent gamma-carboxylase: GGCX.
  2,3-Epoxymenaquinone => Menaquinone. 2,3-Epoxymenaquinone + Dithiothreitol <=> Menaquinone + Oxidized dithiothreitol + H2O (R09992, EC 1.17.4.4). Catalysed by vitamin-K-epoxide reductase (warfarin-sensitive): VKORC1L1, VKORC1.
  Menaquinone => Menaquinol. Menaquinone + H+ + NADH <=> Menaquinol + NAD+ (R02964, EC 1.6.5.2). Catalysed by NAD(P)H dehydrogenase (quinone): NQO1.
  L-Tyrosine => 3-(4-Hydroxyphenyl)pyruvate. L-Tyrosine + 2-Oxoglutarate <=> 3-(4-Hydroxyphenyl)pyruvate + L-Glutamate (R00734, EC 2.6.1.5). Catalysed by tyrosine aminotransferase: TAT (118841486).
  2-Hexaprenyl-3-methyl-5-hydroxy-6-methoxy-1,4-benzoquinone => Ubiquinone. 2-Hexaprenyl-3-methyl-5-hydroxy-6-methoxy-1,4-benzoquinone + S-Adenosyl-L-methionine <=> Ubiquinone-6 + S-Adenosyl-L-homocysteine (R02175, EC 2.1.1.64). Catalysed by polyprenyldihydroxybenzoate methyltransferase / 3-demethylubiquinol 3-O-methyltransferase: COQ3.
  S-Adenosyl-L-methionine + 3-Demethylubiquinone-9 <=> S-Adenosyl-L-homocysteine + Ubiquinone-9 (R07235, EC 2.1.1.64). Catalysed by polyprenyldihydroxybenzoate methyltransferase / 3-demethylubiquinol 3-O-methyltransferase: COQ3.
  2-Polyprenyl-6-methoxyphenol + Oxygen <=> 2-Polyprenyl-6-methoxy-1,4-benzoquinone + H2O (R08773, EC 1.14.13.-). Catalysed by 4-hydroxy-3-polyprenylbenzoate 5-hydroxylase / 2-methoxy-6-polyprenylphenol 4-hydroxylase: COQ6.
  2-Polyprenyl-6-methoxy-1,4-benzoquinone + S-Adenosyl-L-methionine <=> 2-Polyprenyl-3-methyl-6-methoxy-1,4-benzoquinone + S-Adenosyl-L-homocysteine (R08774). Catalysed by 2-methoxy-6-polyprenyl-1,4-benzoquinol methylase: COQ5.

The pathway described above: Ubiquinone and other terpenoid-quinone biosynthesis - Trichosurus vulpecula (common brushtail)
KEGG pathway tvp00130
Class: Metabolism > Metabolism of cofactors and vitamins

[Modules complete in this genome]
  Ubiquinone biosynthesis, eukaryotes, 4-hydroxybenzoate + polyprenyl-PP => ubiquinone (M00128)
